# Nucleocytoplasmic transport - Lucilia sericata (common green bottle fly)
KEGG pathway lsq03013
Organism: Lucilia sericata (common green bottle fly) (Eukaryotes > Animals > Insects > Diptera)
Genes are placed on KEGG's reference pathway by orthology. The organism may not use every step.
Class: Genetic Information Processing > Translation

The exchange of molecules between the nucleus and cytoplasm is mediated through nuclear pore complexes (NPCs) embedded in the nuclear envelope. The NPC is composed of highly conserved, distinct structural modules: the inner pore ring, the cytoplasmic and nuclear rings as well as the cytoplasmic filaments and the nuclear basket. Nuclear transport receptors (e.g. importins and exportins) mediate translocation of cargos through the NPC. Cargo proteins harbouring a nuclear export signal (NES) bind to exportins and Ran-GTP to form an export complex in the nucleoplasm. Nuclear export of bulk mRNA is provided by the non-karyopherin transport proteins TAP-p15 in a Ran-GTP-independent manner. Several EJC factors are known to function in mRNA export.

## Genes
* 119614191: aladin [K14320]
* 119606811: nucleoporin NUP116/NSP116-like [K14321]
* Gle1 (119607638): nucleoporin Gle1 [K18723]
* Dbp80 (119601473): DEAD-box helicase Dbp80 [K18655; EC 5.6.2.7]
* Rae1 (119608015): mRNA export factor [K14298]
* Nup98-96 (119601669): nuclear pore complex protein Nup98-Nup96 isoform X1 [K14297]
* Nup214 (119609880): nuclear pore complex protein Nup214 isoform X1 [K14317]
* mbo (119601379): nuclear pore complex protein Nup88 [K14318]
* Nup358 (119611151): E3 SUMO-protein ligase RanBP2 [K12172; EC 2.3.2.-]
* RanGAP (119611876): ran GTPase-activating protein [K14319]
* lwr (119609153): SUMO-conjugating enzyme UBC9-B [K10577]
* Sumo (119607348): small ubiquitin-related modifier 3 [K12160]
* Nup160 (119599944): nuclear pore complex protein Nup160 homolog [K14303]
* Nup75 (119600685): nuclear pore complex protein Nup75 [K14304]
* Sec13 (119602659): protein SEC13 homolog [K14004]
* Nup107 (119606022): nuclear pore complex protein Nup107 [K14301]
* Nup133 (119609852): nuclear pore complex protein Nup133 [K14300]
* 119615273: nucleoporin seh1 [K14299]
* Nup44A (119616116): nucleoporin seh1 [K14299]
* Nup43 (119607164): nucleoporin Nup43 [K14305]
* Nup37 (119603907): nucleoporin Nup37 [K14302]
* Elys (119601411): protein ELYS homolog [K25129]
* Nup62 (119603561): nuclear pore glycoprotein p62 [K14306]
* Nup58 (119613325): nuclear pore complex protein Nup58 [K14307]
* Nup54 (119606383): probable nucleoporin Nup54 isoform X1 [K14308]
* Nup205 (119603035): nuclear pore complex protein Nup205 [K14310]
* Nup188 (119603966): nucleoporin NUP188 homolog [K14311]
* Nup154 (119605425): nuclear pore complex protein Nup154 [K14312]
* 119602239: nuclear pore complex protein Nup93-1-like [K14309]
* Nup35 (119599666): nucleoporin Nup35 isoform X1 [K14313]
* Ndc1 (119604237): nucleoporin Ndc1 [K14315]
* Gp210 (119612977): nuclear pore membrane glycoprotein 210 [K14314]
* 119604886: nuclear pore complex protein DDB_G0274915 [K14316]
* Kr-h2 (119604069): Krueppel homolog 2 [K20724]
* Mgtor (119616144): nucleoprotein TPR [K09291]
* Nup50 (119602009): nuclear pore complex protein Nup50 [K14295]
* Nup153 (119603161): nuclear pore complex protein Nup153 isoform X1 [K14296]
* Pen (119606487): LOW QUALITY PROTEIN: importin subunit alpha [K15043]
* Kap-alpha3 (119600510): importin subunit alpha-3 [K23583]
* Kap-alpha1 (119603239): LOW QUALITY PROTEIN: importin subunit alpha-5 [K15042]
* Fs(2)Ket (119611800): importin subunit beta [K14293]
* 119610383: transportin-1-like [K18752]
* Tnpo-SR (119599741): transportin-3 [K15436]
* 119608823: importin-4 [K20221]
* Karybeta3 (119604205): importin-5 [K20222]
* msk (119607966): importin-7 [K20223]
* Impbeta11 (119599537): importin-11 [K25201]
* cdm (119600340): importin-13 [K25202]
* Snup (119600393): snurportin-1 [K13151]
* 119600395: uncharacterized protein LOC119600395 isoform X1 [K13151]
* emb (119616474): exportin-1 [K14290]
* Cse1 (119610930): exportin-2 [K18423]
* Ranbp21 (119601394): exportin-5 [K14289]
* ebo (119599949): exportin-6 [K25204]
* Ranbp16 (119603595): ran-binding protein 16 [K18460]
* Ran (119612287): GTP-binding nuclear protein Ran [K07936]
* eEF1alpha1 (119605497): elongation factor 1-alpha 1 [K03231]
* 119614804: elongation factor 1-alpha 2 [K03231]
* Phax (119606044): phosphorylated adapter RNA export protein [K14291]
* Cbp80 (119607878): nuclear cap-binding protein subunit 1 [K12882]
* Cbp20 (119600333): nuclear cap-binding protein subunit 2 [K12883]
* Nmd3 (119604846): 60S ribosomal export protein NMD3 [K07562]
* 119604852: 60S ribosomal export protein NMD3-like [K07562]
* tsu (119606040): RNA-binding protein 8A [K12876]
* mago (119609616): protein mago nashi [K12877]
* 119614971: protein mago nashi [K12877]
* 119614974: protein mago nashi [K12877]
* 119614980: protein mago nashi [K12877]
* 119615085: protein mago nashi [K12877]
* btz (119600896): putative uncharacterized protein DDB_G0271606 [K14323]
* 119601568: putative uncharacterized protein DDB_G0271606 [K14323]
* 119610510: eukaryotic initiation factor 4A-III [K13025; EC 5.6.2.7]
* 119610512: eukaryotic initiation factor 4A-III [K13025; EC 5.6.2.7]
* Acn (119606720): apoptotic chromatin condensation inducer in the nucleus [K12875]
* Bin1 (119604847): histone deacetylase complex subunit SAP18 [K14324]
* RnpS1 (119600344): RNA-binding protein with serine-rich domain 1 [K14325]
* Ref1 (119600540): THO complex subunit 4 isoform X1 [K12881]
* Upf1 (119606047): regulator of nonsense transcripts 1 homolog [K14326; EC 5.6.2.5, 5.6.2.3]
* Upf2 (119601022): regulator of nonsense transcripts 2 [K14327]
* 119613051: LOW QUALITY PROTEIN: regulator of nonsense transcripts 3B-like [K14328]
* 119614907: LOW QUALITY PROTEIN: regulator of nonsense transcripts 3B-like [K14328]
* sbr (119606555): LOW QUALITY PROTEIN: nuclear RNA export factor 1 [K14284]
* Nxt1 (119609910): NTF2-related export protein [K14285]
* Hel25E (119600406): ATP-dependent RNA helicase WM6 [K12812; EC 5.6.2.7]
* Srrm1 (119608511): serine/arginine repetitive matrix protein 1 [K13171]
* Pym (119605777): partner of Y14 and mago [K14294]
* Hpr1 (119615962): THO complex subunit 1 [K12878]
* thoc5 (119600602): THO complex subunit 5 [K13174]
* thoc6 (119610047): THO complex subunit 6 [K13175]
* thoc7 (119606454): THO complex protein 7 isoform X1 [K13176]
* tex (119606593): THO complex subunit 3 [K12880]

## Related pathways
* mRNA surveillance pathway
